# Brevundimonas sp. NIBR10

Carbohydrate-active enzymes of this genome, by CAZy family (locus or protein name [GenBank protein]).
Taxonomy ID: 3015997
Lineage: cellular organisms; Bacteria; Pseudomonadati; Pseudomonadota; Alphaproteobacteria; Caulobacterales; Caulobacteraceae; Brevundimonas; unclassified Brevundimonas
Glycoside Hydrolases (GH) in 40 proteins; GlycosylTransferases (GT) in 24 proteins; Polysaccharide Lyases (PL) in 3 proteins; Carbohydrate Esterases (CE) in 3 proteins; Carbohydrate-Binding Modules (CBM) in 7 proteins

GH1 (1): KOAAANKH_00836 (BglA) [WGM45971.1]
GH2+CBM57 (1): KOAAANKH_02835 [WGM47949.1]
GH3 (6): KOAAANKH_03203 [WGM48305.1]; KOAAANKH_03196 [WGM48298.1]; KOAAANKH_03232 [WGM48334.1]; KOAAANKH_02651 (NagZ) [WGM47768.1]; KOAAANKH_03202 (Xyl3A) [WGM48304.1]; KOAAANKH_03701 [WGM48794.1]
GH5 (1): KOAAANKH_03045 [WGM48149.1]
GH9 (1): KOAAANKH_03219 (CelK) [WGM48321.1]
GH10 (2): KOAAANKH_03216 (XynZ) [WGM48318.1]; KOAAANKH_03651 (XynA) [WGM48744.1]
GH13 (3): KOAAANKH_02611 (MalL) [WGM47728.1]; KOAAANKH_02902 (AmS) [WGM48014.1]; KOAAANKH_02612 (AmY) [WGM47729.1]
GH15 (2): KOAAANKH_00462 [WGM45599.1]; KOAAANKH_02606 (CgA) [WGM47723.1]
GH23 (6): KOAAANKH_00557 (MltF) [WGM45693.1]; KOAAANKH_00740 (MltC) [WGM45875.1]; KOAAANKH_02529 [WGM47647.1]; KOAAANKH_02698 [WGM47813.1]; KOAAANKH_02442 [WGM47563.1]; KOAAANKH_03431 [WGM48529.1]
GH24 (1): KOAAANKH_02668 [WGM47783.1]
GH33 (1): KOAAANKH_03050 [WGM48154.1]
GH37 (1): KOAAANKH_00834 (TreF) [WGM45969.1]
GH43+CBM32 (1): KOAAANKH_00014 [WGM45154.1]
GH43+CBM91 (3): KOAAANKH_03217 [WGM48319.1]; KOAAANKH_02635 [WGM47752.1]; KOAAANKH_03199 (XynB) [WGM48301.1]
GH51 (1): KOAAANKH_03201 (Abf2) [WGM48303.1]
GH65 (1): KOAAANKH_02853 (KojP) [WGM47967.1]
GH67 (1): KOAAANKH_03215 [WGM48317.1]
GH95 (1): KOAAANKH_03686 [WGM48779.1]
GH97 (1): KOAAANKH_02609 (SusB) [WGM47726.1]
GH102 (1): KOAAANKH_00383 [WGM45520.1]
GH103 (1): KOAAANKH_03283 [WGM48385.1]
GH108 (1): KOAAANKH_03523 [WGM48620.1]
GH171 (1): KOAAANKH_01746 [WGM46872.1]
GH176 (1): KOAAANKH_01612 [WGM46739.1]
GT2 (6): KOAAANKH_02766 [WGM47881.1]; KOAAANKH_01250 (RgtE) [WGM46382.1]; KOAAANKH_02767 [WGM47882.1]; KOAAANKH_02105 [WGM47230.1]; KOAAANKH_01516 (MdoH) [WGM46643.1]; KOAAANKH_02440 [WGM47561.1]
GT4 (6): KOAAANKH_00251 (MgtA) [WGM45389.1]; KOAAANKH_00465 [WGM45602.1]; KOAAANKH_02216 (PimC) [WGM47341.1]; KOAAANKH_01613 (Msha_3) [WGM46740.1]; KOAAANKH_01146 (Msha_1) [WGM46278.1]; KOAAANKH_01328 (Msha_2) [WGM46460.1]
GT9 (2): KOAAANKH_02642 [WGM47759.1]; KOAAANKH_01180 (RfaF) [WGM46312.1]
GT19 (1): KOAAANKH_02945 (LpxB) [WGM48057.1]
GT20 (1): KOAAANKH_00461 (OtsA) [WGM45598.1]
GT26 (1): KOAAANKH_01573 (fragment) [WGM46700.1]
GT28 (1): KOAAANKH_01592 (MurG) [WGM46719.1]
GT30 (1): KOAAANKH_03308 (WaaA) [WGM48410.1]
GT51 (3): KOAAANKH_01273 (PbpG) [WGM46405.1]; KOAAANKH_01337 (MtgA) [WGM46469.1]; KOAAANKH_02259 (MrcA) [WGM47383.1]
GT107+GT107 (1): KOAAANKH_01702 [WGM46828.1]
GT119 (1): KOAAANKH_01873 (MrdB) [WGM46999.1]
PL10 (3): KOAAANKH_00157 [WGM45296.1]; KOAAANKH_02634 [WGM47751.1]; KOAAANKH_01542 [WGM46669.1]
CE8 (1): KOAAANKH_01347 (PemA) [WGM46479.1]
CE11 (1): KOAAANKH_01424 (LpxC) [WGM46553.1]
CE12 (1): KOAAANKH_01882 [WGM47008.1]
CBM13 (1): KOAAANKH_03835 [WGM48921.1]
CBM85 (1): KOAAANKH_03218 [WGM48320.1]